L-cysteine biosynthesis in Helicobacter hepaticus ATCC 51449

Class: Amino-acid biosynthesis. Proteins placed by automatic annotation (unreviewed entries).

Sub-pathway: L-cysteine from L-serine
Step 2 of 2: cysteine synthase (EC 2.5.1.47). Genes: cysK_2 (HH_0849, Q7VHW4)
  O-acetyl-L-serine + hydrogen sulfide = L-cysteine + acetate [RHEA:14829]
